Ligand: FGF2
Organism: Callithrix jacchus

Receptors in cell-cell communication lists:
- CD44: listed by ConnectomeDB2025; inferred from the human pair; PMID 7532176
- CSPG4: listed by ConnectomeDB2025; inferred from the human pair; PMID 23124902
- FGFR1: listed by ConnectomeDB2025; inferred from the human pair; PMID 10950949, 21914781, 24509440
- FGFR2: listed by ConnectomeDB2025; inferred from the human pair; PMID 10950949
- FGFR3: listed by ConnectomeDB2025; inferred from the human pair; PMID 10574949, 21894939
- FGFR4: listed by ConnectomeDB2025; inferred from the human pair; PMID 10950949, 8530375
- FGFRL1: listed by ConnectomeDB2025; inferred from the human pair; PMID 11418238
- GPC4: listed by ConnectomeDB2025; inferred from the human pair; PMID 11066092
- ITGAV: listed by ConnectomeDB2025; inferred from the human pair; PMID 28302677
- ITGB3: listed by ConnectomeDB2025; inferred from the human pair; PMID 28302677
- LYVE1: listed by ConnectomeDB2025; inferred from the human pair; PMID 23264596
- NRP1: listed by ConnectomeDB2025; inferred from the human pair; PMID 15695515
- SDC1: listed by ConnectomeDB2025; inferred from the human pair; PMID 15226297, 16982797
- SDC2: listed by ConnectomeDB2025; inferred from the human pair; PMID 7524669
- SDC3: listed by ConnectomeDB2025; inferred from the human pair; PMID 8344959
- SDC4: listed by ConnectomeDB2025; inferred from the human pair; PMID 15226297, 8621465
- TGFBR3: listed by ConnectomeDB2025; inferred from the human pair; PMID 24216509